Organism: Musa acuminata
Source: MapMan bin assignment (PLAZA 5.0)

Genes assigned to this bin (2):
- Ma07_g06350
- Ma04_g26030

MapMan bin: RNA biosynthesis > RNA polymerase II-dependent transcription > transcription co-activation > TAF module shared with SAGA/TFIId complexes > component TAF6
Identifier: 15.3.4.1.2
Parent bin: RNA biosynthesis > RNA polymerase II-dependent transcription > transcription co-activation > TAF module shared with SAGA/TFIId complexes
